Lipopolysaccharide biosynthesis in Maribacter aquivivus

Class: Bacterial outer membrane biogenesis. Proteins placed by automatic annotation (unreviewed entries).

Member: 3-deoxy-8-phosphooctulonate synthase (EC 2.5.1.55). Genes: SAMN04488007_1546 (A0A1M6ME78)
  D-arabinose 5-phosphate + phosphoenolpyruvate + H2O = 3-deoxy-alpha-D-manno-2-octulosonate-8-phosphate + phosphate [RHEA:14053]
